MapMan bin: Nutrient uptake > sulfur assimilation > sulfate assimilation > (phospho)adenosine phosphosulfate reductase (APR)
Species: Brassica napus
Database: MapMan bin assignment (PLAZA 5.0)
Identifier: 25.2.1.3
Parent bin: Nutrient uptake > sulfur assimilation > sulfate assimilation

Genes assigned to this bin (9):
A01p13370, A03p53180, A03p67470, A09p26210, C01p16090, C02p40230, C04p28100, C07p51550, C09p33300
